Lipoprotein biosynthesis (diacylglyceryl transfer) in Paenibacillus cellulosilyticus

Class: Protein modification. Proteins placed by automatic annotation (unreviewed entries).

Member: phosphatidylglycerol--prolipoprotein diacylglyceryl transferase (EC 2.5.1.145). Genes: lgt (DFQ01_10711, A0A2V2YU23), lgt (DFQ01_101405, A0A2V2YZX7)
  L-cysteinyl-[prolipoprotein] + a 1,2-diacyl-sn-glycero-3-phospho-(1'-sn-glycerol) = an S-1,2-diacyl-sn-glyceryl-L-cysteinyl-[prolipoprotein] + sn-glycerol 1-phosphate + H(+) [RHEA:56712]
